Organism: Rattus norvegicus (translated from human by orthology)
Evidence: text mining, prediction, high-throughput screens or automatic expansion of pathway diagrams; not curated as such by hand

Text-mined or predicted regulation:
Transcription factors without a cited paper, each regulates transcription of [this gene product]: A0A8I5ZMQ8, E2f4, Egr1, Ets1, Gata3, Hnf4a, Prdm14, Tfap2c, Tp53 [PAZAR, DoRothEA confidence D]; Epas1, Mbd1, Tfdp1 [ReMap, DoRothEA confidence D]; Foxa1, Runx1 [HOCOMOCO, JASPAR, PAZAR, DoRothEA confidence C]; Yy1 [ENCODE-proximal]

Target: Tcp11l1
Identifier: F1M9Y7